EMBL GEMs Shewanella algae MARS 14: Lysine metabolism
Organism: Shewanella algae MARS 14
8 reactions and 7 genes.
The model file names no subsystems; reactions are grouped by the subsystem or pathway that their identifiers have in BiGG, VMH, KEGG or MetaCyc, so a group may be only a fragment of its pathway.

- 2-Oxoglutarate + D-Lysine <=> D-Glutamate + 6-Amino-2-oxohexanoate in the cytosol. D Lysine2 oxoglutarate aminotransferase, encoded by WP_044734505.1.
- Pyruvate + D-Lysine <=> D-Alanine + 6-Amino-2-oxohexanoate in the cytosol. D Lysinepyruvate aminotransferase, encoded by WP_044734505.1.
- L-Lysine + O2 => CO2 + H+ + H2O + 5-Aminopentanamide in the cytosol. Lysine oxygenase (EC 1.13.12.2), no gene assigned.
- H2O + 5-Aminopentanamide => 5-Aminopentanoate + Ammonia in the cytosol. APENTAMAH (EC 3.5.1.30), no gene assigned.
- 2-Oxoglutarate + 5-Aminopentanoate <=> L-Glutamate + 5-Oxopentanoate in the cytosol. 5-aminopentanoate:2-oxoglutarate aminotransferase (EC 2.6.1.48), encoded by WP_044733907.1.
- H2O + NAD+ + 5-Oxopentanoate => 2 H+ + NADH + Glutarate in the cytosol. Glutarate-semialdehyde:NAD+ oxidoreductase (EC 1.2.1.20), encoded by E1N14_RS09925 or gabD or WP_044734029.1.
- ATP + CoA + Glutarate => ADP + Phosphate + Glutaryl-CoA in the cytosol. Glutaryl-CoA synthetase (EC 6.2.1.6), encoded by sucD.
- FAD + H+ + Glutaryl-CoA => Crotonoyl-CoA + CO2 + FADH2 in the cytosol. Glutaryl-CoA dehydrogenase (citosol) (EC 1.3.99.7), encoded by E1N14_RS16805.